Molybdopterin biosynthesis in Dietzia timorensis

Class: Cofactor biosynthesis. Proteins placed by automatic annotation (unreviewed entries).

Member: molybdopterin molybdotransferase (EC 2.10.1.1). Genes: BJL86_2776 (A0A173LMN3), BJL86_2263 (A0A173LP59)
  adenylyl-molybdopterin + molybdate = Mo-molybdopterin + AMP + H(+) [RHEA:35047]
Member: GTP 3',8-cyclase (EC 4.1.99.22). Genes: BJL86_2792 (A0A173LRC8)
  GTP + AH2 + S-adenosyl-L-methionine = (8S)-3',8-cyclo-7,8-dihydroguanosine 5'-triphosphate + 5'-deoxyadenosine + L-methionine + A + H(+) [RHEA:49576]
Member: cyclic pyranopterin monophosphate synthase (EC 4.6.1.17). Genes: moaC (BJL86_2793, A0A173LNS2)
  (8S)-3',8-cyclo-7,8-dihydroguanosine 5'-triphosphate = cyclic pyranopterin phosphate + diphosphate [RHEA:49580]
Other members. Genes: BJL86_2269 (A0A173LMB7)
